# Lipid metabolism > lipid degradation > fatty acid degradation > glyoxylate cycle > citrate synthase

Organism: Setaria italica
Source: MapMan bin assignment (PLAZA 5.0)

Genes assigned to this bin (1):
- Seita.1G026100

Identifier: 5.7.3.6.1
Parent bin: Lipid metabolism > lipid degradation > fatty acid degradation > glyoxylate cycle
